MapMan bin: Amino acid metabolism > degradation > arginine > urease accessory protein activities > urease accessory protein (ureD)
Species: Malus domestica
Database: MapMan bin assignment (PLAZA 5.0)
Identifier: 4.2.1.3.1
Parent bin: Amino acid metabolism > degradation > arginine > urease accessory protein activities

Genes assigned to this bin (1):
- MD10G1229500
